Organism: Allium sativum
Source: MapMan bin assignment (PLAZA 5.0)

Genes assigned to this bin (10):
Asa0G01118, Asa0G05050, Asa0G05051, Asa1G01099, Asa1G01100, Asa2G00359, Asa2G02037, Asa2G02038, Asa5G01017, Asa7G00152

MapMan bin: Vesicle trafficking > endocytic trafficking > Retromer-mediated protein recycling > Retromer complex > component VPS35
Identifier: 22.4.2.1.1
Parent bin: Vesicle trafficking > endocytic trafficking > Retromer-mediated protein recycling > Retromer complex
